L-valine biosynthesis in Mycobacterium gordonae

Class: Amino-acid biosynthesis. Proteins placed by automatic annotation (unreviewed entries).

Sub-pathway: L-valine from pyruvate
Step 1 of 4: acetolactate synthase (EC 2.2.1.6). Genes: AWC08_06310 (A0A1A6BKY0), AWC08_10465 (A0A1X1V9P8), AWC08_20300 (A0A1X1WZF5), AWC08_17320 (A0A1X1X542), AWC08_17325 (A0A1X1X5I2), AWC08_15980 (A0A1X1X7M9), AWC08_14775 (A0A1X1X9X3)
  2 pyruvate + H(+) = (2S)-2-acetolactate + CO2 [RHEA:25249]
Step 2 of 4: ketol-acid reductoisomerase (NADP(+)) (EC 1.1.1.86); ketol-acid reductoisomerase [NAD(P)(+)] (EC 1.1.1.383). Genes: ilvC (AWC08_17315, A0A1A6BG30)
  (2R)-2,3-dihydroxy-3-methylbutanoate + NADP(+) = (2S)-2-acetolactate + NADPH + H(+) [RHEA:22068]
  (2R,3R)-2,3-dihydroxy-3-methylpentanoate + NADP(+) = (S)-2-ethyl-2-hydroxy-3-oxobutanoate + NADPH + H(+) [RHEA:13493]
Step 3 of 4: dihydroxy-acid dehydratase (EC 4.2.1.9). Genes: ilvD (AWC08_21940, A0A1A6BGR2)
  (2R)-2,3-dihydroxy-3-methylbutanoate = 3-methyl-2-oxobutanoate + H2O [RHEA:24809]
  (2R,3R)-2,3-dihydroxy-3-methylpentanoate = (S)-3-methyl-2-oxopentanoate + H2O [RHEA:27694]
Step 4 of 4: branched-chain-amino-acid transaminase (EC 2.6.1.42). Genes: AWC08_14840 (A0A1X1XA74)
  L-valine + 2-oxoglutarate = 3-methyl-2-oxobutanoate + L-glutamate [RHEA:24813]
  L-leucine + 2-oxoglutarate = 4-methyl-2-oxopentanoate + L-glutamate [RHEA:18321]
  L-isoleucine + 2-oxoglutarate = (S)-3-methyl-2-oxopentanoate + L-glutamate [RHEA:24801]
